A KEGG organism pathway
Organism: Octadecabacter arcticus (Prokaryotes > Bacteria > Alphaproteobacteria > Octadecabacter)
Projected from a reference pathway through KEGG orthologs, so not all of it need apply to this organism.

## Reactions
L-Tyrosine <=> 3-(4-Hydroxyphenyl)pyruvate. L-Tyrosine + 2-Oxoglutarate <=> 3-(4-Hydroxyphenyl)pyruvate + L-Glutamate (R00734, EC 2.6.1.1, 2.6.1.9). Catalysed by aspartate aminotransferase: aatA (OA238_c06510); aspartate aminotransferase: tyrB (OA238_c01580); histidinol-phosphate aminotransferase: hisC (OA238_c05160), OA238_c09570.
Prephenate => 3-(4-Hydroxyphenyl)pyruvate. Prephenate + NAD+ <=> 3-(4-Hydroxyphenyl)pyruvate + CO2 + NADH + H+ (R01728, EC 1.3.1.12). Catalysed by cyclohexadieny/prephenate dehydrogenase: tyrC (OA238_c05170).

## Compounds on the reference map, across all species
L-Tyrosine; L-Proline; Prephenate; 3-(4-Hydroxyphenyl)pyruvate; Coumermycin A1; Novobiocin; Clorobiocin; 3-Dimethylallyl-4-hydroxyphenylpyruvate; 3-Dimethylallyl-4-hydroxymandelic acid; 3-Dimethylallyl-4-hydroxybenzoate; 3-Dimethylallyl-4-hydroxybenzaldehyde; 3-Dimethylallyl-beta-hydroxy-L-tyrosyl-[pcp]; L-Tyrosyl-[pcp]; beta-Hydroxy-L-tyrosyl-[pcp]; beta-Keto-L-tyrosyl-[pcp]; 2-Hydroxy-beta-keto-L-tyrosyl-[pcp]; 3-Amino-4,7-dihydroxycoumarin; 3-Amino-4,7-dihydroxy-8-chlorocoumarin; L-Prolyl-[pcp]; Chlorobiocic acid; Novclobiocin 105; Novclobiocin 104; Novobiocic acid; Demethyldecarbamoylnovobiocin; Decarbamoylnovobiocin; 3-Methylpyrrole-2,4-dicarboxylic acid; Coumermic acid; Coumermycin D; dTDP-5-dimethyl-L-lyxose; Pyrrole-2-carbonyl-[pcp]; 8-Demethylnovobiocic acid; 5-[[(4,7-Dihydroxy-2-oxo-2H-1-benzopyran-3-yl)amino]carbonyl]-4-methyl-1H-pyrrole-3-carboxylate

This pathway is Novobiocin biosynthesis - Octadecabacter arcticus.
KEGG pathway oar00401
Class: Metabolism > Biosynthesis of other secondary metabolites

## Drugs
Coumermycin (USAN)

## Related pathways
Arginine and proline metabolism; Phenylalanine, tyrosine and tryptophan biosynthesis
